Peptidoglycan recycling in Xenorhabdus bovienii str. kraussei Quebec

Class: Cell wall biogenesis. Proteins placed by automatic annotation (unreviewed entries).

Member: anhydro-N-acetylmuramic acid kinase (EC 2.7.1.170). Genes: anmK (XBKQ1_2150013, A0A077PFR7)
  1,6-anhydro-N-acetyl-beta-muramate + ATP + H2O = N-acetyl-D-muramate 6-phosphate + ADP + H(+) [RHEA:24952]
Member: N-acetylmuramic acid 6-phosphate etherase (EC 4.2.1.126). Genes: murQ (XBKQ1_2420003, A0A077PFW5)
  N-acetyl-D-muramate 6-phosphate + H2O = N-acetyl-D-glucosamine 6-phosphate + (R)-lactate [RHEA:26410]
Member: UDP-N-acetylmuramate L-alanyl-gamma-D-glutamyl-meso-2,6-diaminoheptanedioate ligase (EC 6.3.2.45). Genes: mpl (XBKQ1_760045, A0A077PML5)
  UDP-N-acetyl-alpha-D-muramate + L-alanyl-gamma-D-glutamyl-meso-2,6-diaminopimelate + ATP = UDP-N-acetyl-alpha-D-muramoyl-L-alanyl-gamma-D-glutamyl-meso-2,6-diaminopimelate + ADP + phosphate + H(+) [RHEA:29563]
Other members. Genes: nagZ (XBKQ1_1850020, A0A077P3Q5)
